A KEGG organism pathway
Organism: Mycobacterium antarcticum (Prokaryotes > Bacteria > Actinomycetota > Mycolicibacterium)
Derived from the reference map by orthology, which does not show that the pathway is active here.
Only part of this genome's gene assignments is listed here.

Reactions
- UDP-N-acetyl-alpha-D-glucosamine => UDP-N-acetyl-3-(1-carboxyvinyl)-D-glucosamine. Phosphoenolpyruvate + UDP-N-acetyl-alpha-D-glucosamine <=> UDP-N-acetyl-3-(1-carboxyvinyl)-D-glucosamine + Orthophosphate (R00660, EC 2.5.1.7). Catalysed by UDP-N-acetylglucosamine 1-carboxyvinyltransferase: murA (TUM20985_15160).
- UDP-N-acetyl-3-(1-carboxyvinyl)-D-glucosamine => UDP-N-acetylmuramate. UDP-N-acetylmuramate + NAD+ <=> UDP-N-acetyl-3-(1-carboxyvinyl)-D-glucosamine + NADH + H+ (R03191, EC 1.3.1.98). Catalysed by UDP-N-acetylmuramate dehydrogenase: murB (TUM20985_50600).
- UDP-N-acetylmuramate => UDP-N-acetylmuramoyl-L-alanine. ATP + UDP-N-acetylmuramate + L-Alanine <=> ADP + Orthophosphate + UDP-N-acetylmuramoyl-L-alanine (R03193, EC 6.3.2.8). Catalysed by UDP-N-acetylmuramate--alanine ligase: murC (TUM20985_22460).
- UDP-N-acetylmuramoyl-L-alanine => UDP-N-acetylmuramoyl-L-alanyl-D-glutamate. ATP + UDP-N-acetylmuramoyl-L-alanine + D-Glutamate <=> ADP + Orthophosphate + UDP-N-acetylmuramoyl-L-alanyl-D-glutamate (R02783, EC 6.3.2.9). Catalysed by UDP-N-acetylmuramoylalanine--D-glutamate ligase: murD (TUM20985_31820).
- UDP-N-acetylmuramoyl-L-alanyl-gamma-D-glutamyl-L-lysine + D-Alanyl-D-alanine => UDPMurNAc(oyl-L-Ala-D-gamma-Glu-L-Lys-D-Ala-D-Ala). ATP + UDP-N-acetylmuramoyl-L-alanyl-gamma-D-glutamyl-L-lysine + D-Alanyl-D-alanine <=> ADP + Orthophosphate + UDPMurNAc(oyl-L-Ala-D-gamma-Glu-L-Lys-D-Ala-D-Ala) (R04573, EC 6.3.2.10). Catalysed by UDP-N-acetylmuramoyl-tripeptide--D-alanyl-D-alanine ligase: murF (TUM20985_22420).
- UDPMurNAc(oyl-L-Ala-D-gamma-Glu-L-Lys-D-Ala-D-Ala) + di-trans,poly-cis-Undecaprenyl phosphate => MurAc(oyl-L-Ala-D-gamma-Glu-L-Lys-D-Ala-D-Ala)-diphospho-undecaprenol. UDPMurNAc(oyl-L-Ala-D-gamma-Glu-L-Lys-D-Ala-D-Ala) + di-trans,poly-cis-Undecaprenyl phosphate <=> UMP + MurAc(oyl-L-Ala-D-gamma-Glu-L-Lys-D-Ala-D-Ala)-diphospho-undecaprenol (R05629, EC 2.7.8.13). Catalysed by phospho-N-acetylmuramoyl-pentapeptide-transferase: mraY (TUM20985_22430).
- MurAc(oyl-L-Ala-D-gamma-Glu-L-Lys-D-Ala-D-Ala)-diphospho-undecaprenol => Undecaprenyl-diphospho-N-acetylmuramoyl-(N-acetylglucosamine)-L-alanyl-gamma-D-glutamyl-L-lysyl-D-alanyl-D-alanine. MurAc(oyl-L-Ala-D-gamma-Glu-L-Lys-D-Ala-D-Ala)-diphospho-undecaprenol + UDP-N-acetyl-alpha-D-glucosamine <=> Undecaprenyl-diphospho-N-acetylmuramoyl-(N-acetylglucosamine)-L-alanyl-gamma-D-glutamyl-L-lysyl-D-alanyl-D-alanine + UDP (R05662, EC 2.4.1.227). Catalysed by UDP-N-acetylglucosamine--N-acetylmuramyl-(pentapeptide) pyrophosphoryl-undecaprenol N-acetylglucosamine transferase: murG (TUM20985_22450).
- Undecaprenyl-diphospho-N-acetylmuramoyl-(N-acetylglucosamine)-L-alanyl-gamma-D-glutamyl-L-lysyl-D-alanyl-D-alanine => Undecaprenyl-diphospho-N-acetylmuramoyl-(N-acetylglucosamine)-L-alanyl-D-isoglutaminyl-L-lysyl-D-alanyl-D-alanine. ATP + Undecaprenyl-diphospho-N-acetylmuramoyl-(N-acetylglucosamine)-L-alanyl-gamma-D-glutamyl-L-lysyl-D-alanyl-D-alanine + Ammonia <=> ADP + Orthophosphate + Undecaprenyl-diphospho-N-acetylmuramoyl-(N-acetylglucosamine)-L-alanyl-D-isoglutaminyl-L-lysyl-D-alanyl-D-alanine (R05030, EC 6.3.5.13). Catalysed by lipid II isoglutaminyl synthase (glutamine-hydrolysing): TUM20985_04390.
- UDP-N-acetylmuramoyl-L-alanyl-D-glutamate => UDP-N-acetylmuramoyl-L-alanyl-gamma-D-glutamyl-meso-2,6-diaminopimelate. ATP + UDP-N-acetylmuramoyl-L-alanyl-D-glutamate + meso-2,6-Diaminoheptanedioate <=> ADP + Orthophosphate + UDP-N-acetylmuramoyl-L-alanyl-gamma-D-glutamyl-meso-2,6-diaminopimelate (R02788, EC 6.3.2.13). Catalysed by UDP-N-acetylmuramoyl-L-alanyl-D-glutamate--2,6-diaminopimelate ligase: murE (TUM20985_22410).
- UDP-N-acetylmuramoyl-L-alanyl-gamma-D-glutamyl-meso-2,6-diaminopimelate + D-Alanyl-D-alanine => UDP-N-acetylmuramoyl-L-alanyl-D-glutamyl-6-carboxy-L-lysyl-D-alanyl-D-alanine. ATP + UDP-N-acetylmuramoyl-L-alanyl-gamma-D-glutamyl-meso-2,6-diaminopimelate + D-Alanyl-D-alanine <=> ADP + Orthophosphate + UDP-N-acetylmuramoyl-L-alanyl-D-glutamyl-6-carboxy-L-lysyl-D-alanyl-D-alanine (R04617, EC 6.3.2.10). Catalysed by UDP-N-acetylmuramoyl-tripeptide--D-alanyl-D-alanine ligase: murF.
- UDP-N-acetylmuramoyl-L-alanyl-D-glutamyl-6-carboxy-L-lysyl-D-alanyl-D-alanine + di-trans,poly-cis-Undecaprenyl phosphate => Undecaprenyl-diphospho-N-acetylmuramoyl-L-alanyl-D-glutamyl-meso-2,6-diaminopimeloyl-D-alanyl-D-alanine. UDP-N-acetylmuramoyl-L-alanyl-D-glutamyl-6-carboxy-L-lysyl-D-alanyl-D-alanine + di-trans,poly-cis-Undecaprenyl phosphate <=> UMP + Undecaprenyl-diphospho-N-acetylmuramoyl-L-alanyl-D-glutamyl-meso-2,6-diaminopimeloyl-D-alanyl-D-alanine (R05630, EC 2.7.8.13). Catalysed by phospho-N-acetylmuramoyl-pentapeptide-transferase: mraY.
- Undecaprenyl-diphospho-N-acetylmuramoyl-L-alanyl-D-glutamyl-meso-2,6-diaminopimeloyl-D-alanyl-D-alanine => Undecaprenyl-diphospho-N-acetylmuramoyl-(N-acetylglucosamine)-L-alanyl-D-glutamyl-meso-2,6-diaminopimeloyl-D-alanyl-D-alanine. Undecaprenyl-diphospho-N-acetylmuramoyl-L-alanyl-D-glutamyl-meso-2,6-diaminopimeloyl-D-alanyl-D-alanine + UDP-N-acetyl-alpha-D-glucosamine <=> Undecaprenyl-diphospho-N-acetylmuramoyl-(N-acetylglucosamine)-L-alanyl-D-glutamyl-meso-2,6-diaminopimeloyl-D-alanyl-D-alanine + UDP (R05032, EC 2.4.1.227). Catalysed by UDP-N-acetylglucosamine--N-acetylmuramyl-(pentapeptide) pyrophosphoryl-undecaprenol N-acetylglucosamine transferase: murG.
- UDP-N-acetyl-3-(1-carboxyvinyl)-D-glucosamine => UDP-N-acetylmuramate. UDP-N-acetylmuramate + NADP+ <=> UDP-N-acetyl-3-(1-carboxyvinyl)-D-glucosamine + NADPH + H+ (R03192, EC 1.3.1.98). Catalysed by UDP-N-acetylmuramate dehydrogenase: murB.
- di-trans,poly-cis-Undecaprenyl diphosphate => di-trans,poly-cis-Undecaprenyl phosphate. di-trans,poly-cis-Undecaprenyl diphosphate + H2O <=> di-trans,poly-cis-Undecaprenyl phosphate + Orthophosphate (R05627, EC 3.6.1.27). Catalysed by undecaprenyl-diphosphatase: uppP (TUM20985_22830).

Other genes on the map
- pbpB (TUM20985_22400): cell division protein FtsI (penicillin-binding protein 3) [K03587; EC 3.4.16.4]
- pbpA (TUM20985_00190): penicillin-binding protein A [K05364]
- dacB2 (TUM20985_37010): D-alanyl-D-alanine carboxypeptidase [K07258; EC 3.4.16.4]
- TUM20985_37020: D-alanyl-D-alanine carboxypeptidase [K07258; EC 3.4.16.4]

Name of this pathway: Peptidoglycan biosynthesis - Mycobacterium antarcticum
KEGG pathway myq00550
Class: Metabolism > Glycan biosynthesis and metabolism
